Regulon: glysoja_008980 targets
Species: Glycine soja
Database: PlantRegMap
Method: promoter scan with the factor's binding motif, no further support

Genes with the motif in their promoter (752):
glysoja_000078, glysoja_000100, glysoja_000139, glysoja_000143, glysoja_000212, glysoja_000226, glysoja_000227, glysoja_000430, glysoja_000435, glysoja_000655, glysoja_000656, glysoja_000722, glysoja_000742, glysoja_000771, glysoja_000864, glysoja_000915, glysoja_000956, glysoja_000969, glysoja_000983, glysoja_001071, glysoja_001153, glysoja_001182, glysoja_001231, glysoja_001262, glysoja_001298,
glysoja_001415, glysoja_001526, glysoja_001640, glysoja_001673, glysoja_001694, glysoja_001709, glysoja_001924, glysoja_001948, glysoja_001972, glysoja_002012, glysoja_002013, glysoja_002032, glysoja_002193, glysoja_002245, glysoja_002417, glysoja_002444, glysoja_002482, glysoja_002484, glysoja_002518, glysoja_002595, glysoja_002677, glysoja_002710, glysoja_002718, glysoja_002750, glysoja_002844,
glysoja_002845, glysoja_003078, glysoja_003184, glysoja_003207, glysoja_003222, glysoja_003364, glysoja_003371, glysoja_003432, glysoja_003512, glysoja_003658, glysoja_003833, glysoja_003879, glysoja_003913, glysoja_004035, glysoja_004104, glysoja_004157, glysoja_004171, glysoja_004210, glysoja_004251, glysoja_004355, glysoja_004373, glysoja_004410, glysoja_004580, glysoja_004650, glysoja_004652,
glysoja_004697, glysoja_004705, glysoja_004793, glysoja_004884, glysoja_004999, glysoja_005026, glysoja_005171, glysoja_005278, glysoja_005328, glysoja_005360, glysoja_005370, glysoja_005518, glysoja_005568, glysoja_005620, glysoja_005784, glysoja_005832, glysoja_005876, glysoja_005905, glysoja_006063, glysoja_006113, glysoja_006191, glysoja_006250, glysoja_006338, glysoja_006455, glysoja_006645,
glysoja_006719, glysoja_006732, glysoja_006864, glysoja_006872, glysoja_006929, glysoja_006961, glysoja_006994, glysoja_007017, glysoja_007049, glysoja_007089, glysoja_007116, glysoja_007184, glysoja_007294, glysoja_007310, glysoja_007335, glysoja_007338, glysoja_007353, glysoja_007388, glysoja_007394, glysoja_007457, glysoja_007721, glysoja_007755, glysoja_007864, glysoja_007953, glysoja_007982,
glysoja_008064, glysoja_008163, glysoja_008265, glysoja_008284, glysoja_008327, glysoja_008338, glysoja_008341, glysoja_008390, glysoja_008496, glysoja_008542, glysoja_008632, glysoja_008793, glysoja_008838, glysoja_008860, glysoja_008918, glysoja_008919, glysoja_008923, glysoja_008990, glysoja_008995, glysoja_009056, glysoja_009160, glysoja_009176, glysoja_009196, glysoja_009385, glysoja_009413,
glysoja_009530, glysoja_009599, glysoja_009865, glysoja_009929, glysoja_010019, glysoja_010151, glysoja_010246, glysoja_010281, glysoja_010325, glysoja_010353, glysoja_010465, glysoja_010591, glysoja_010606, glysoja_010696, glysoja_010697, glysoja_010878, glysoja_010936, glysoja_010937, glysoja_010979, glysoja_010988, glysoja_010989, glysoja_011206, glysoja_011263, glysoja_011309, glysoja_011330,
glysoja_011514, glysoja_011612, glysoja_011734, glysoja_011753, glysoja_011773, glysoja_011801, glysoja_011837, glysoja_011888, glysoja_011908, glysoja_011975, glysoja_011984, glysoja_012041, glysoja_012201, glysoja_012274, glysoja_012284, glysoja_012372, glysoja_012595, glysoja_012665, glysoja_012826, glysoja_012827, glysoja_013027, glysoja_013170, glysoja_013251, glysoja_013267, glysoja_013347,
glysoja_013445, glysoja_013466, glysoja_013476, glysoja_013513, glysoja_013594, glysoja_013635, glysoja_013667, glysoja_013818, glysoja_013899, glysoja_013915, glysoja_013955, glysoja_014266, glysoja_014315, glysoja_014328, glysoja_014395, glysoja_014432, glysoja_014442, glysoja_014637, glysoja_014682, glysoja_014710, glysoja_014919, glysoja_014929, glysoja_015086, glysoja_015134, glysoja_015155,
glysoja_015164, glysoja_015188, glysoja_015196, glysoja_015268, glysoja_015327, glysoja_015452, glysoja_015485, glysoja_015489, glysoja_015515, glysoja_015660, glysoja_015691, glysoja_015738, glysoja_015739, glysoja_015832, glysoja_015931, glysoja_016082, glysoja_016129, glysoja_016145, glysoja_016164, glysoja_016188, glysoja_016207, glysoja_016328, glysoja_016371, glysoja_016373, glysoja_016433,
glysoja_016438, glysoja_016462, glysoja_016522, glysoja_016612, glysoja_016696, glysoja_016710, glysoja_016717, glysoja_016765, glysoja_016881, glysoja_016901, glysoja_016941, glysoja_017023, glysoja_017033, glysoja_017057, glysoja_017125, glysoja_017163, glysoja_017256, glysoja_017268, glysoja_017298, glysoja_017368, glysoja_017377, glysoja_017629, glysoja_017733, glysoja_017821, glysoja_017859,
glysoja_017860, glysoja_017870, glysoja_018131, glysoja_018168, glysoja_018190, glysoja_018211, glysoja_018286, glysoja_018376, glysoja_018377, glysoja_018390, glysoja_018443, glysoja_018501, glysoja_018611, glysoja_018790, glysoja_018842, glysoja_018887, glysoja_018924, glysoja_018937, glysoja_019044, glysoja_019057, glysoja_019090, glysoja_019124, glysoja_019309, glysoja_019473, glysoja_019520,
glysoja_019660, glysoja_019759, glysoja_019831, glysoja_019832, glysoja_019833, glysoja_019922, glysoja_019983, glysoja_019990, glysoja_020034, glysoja_020086, glysoja_020141, glysoja_020247, glysoja_020440, glysoja_020555, glysoja_020610, glysoja_020700, glysoja_021027, glysoja_021217, glysoja_021240, glysoja_021241, glysoja_021265, glysoja_021335, glysoja_021347, glysoja_021387, glysoja_021462,
glysoja_021632, glysoja_021690, glysoja_021706, glysoja_021729, glysoja_021742, glysoja_021745, glysoja_021820, glysoja_022043, glysoja_022230, glysoja_022566, glysoja_022632, glysoja_022742, glysoja_022754, glysoja_022816, glysoja_022818, glysoja_022823, glysoja_022878, glysoja_022887, glysoja_022959, glysoja_022972, glysoja_023076, glysoja_023091, glysoja_023156, glysoja_023193, glysoja_023248,
glysoja_023260, glysoja_023356, glysoja_023515, glysoja_023572, glysoja_023644, glysoja_023750, glysoja_023777, glysoja_023827, glysoja_023952, glysoja_023988, glysoja_024039, glysoja_024182, glysoja_024184, glysoja_024201, glysoja_024214, glysoja_024424, glysoja_024434, glysoja_024486, glysoja_024533, glysoja_024621, glysoja_024694, glysoja_024780, glysoja_024781, glysoja_024803, glysoja_024828,
glysoja_024920, glysoja_024970, glysoja_024980, glysoja_025381, glysoja_025413, glysoja_025483, glysoja_025529, glysoja_025530, glysoja_025615, glysoja_025801, glysoja_025934, glysoja_025965, glysoja_025984, glysoja_026054, glysoja_026099, glysoja_026109, glysoja_026113, glysoja_026210, glysoja_026274, glysoja_026285, glysoja_026297, glysoja_026433, glysoja_026528, glysoja_026547, glysoja_026643,
glysoja_026653, glysoja_026760, glysoja_026808, glysoja_026827, glysoja_026877, glysoja_026898, glysoja_026905, glysoja_026990, glysoja_027031, glysoja_027105, glysoja_027131, glysoja_027232, glysoja_027257, glysoja_027296, glysoja_027366, glysoja_027397, glysoja_027445, glysoja_027456, glysoja_027483, glysoja_027651, glysoja_027797, glysoja_027800, glysoja_027809, glysoja_027884, glysoja_028028,
glysoja_028093, glysoja_028096, glysoja_028550, glysoja_028569, glysoja_028936, glysoja_028956, glysoja_029092, glysoja_029172, glysoja_029174, glysoja_029186, glysoja_029191, glysoja_029229, glysoja_029347, glysoja_029548, glysoja_029564, glysoja_029581, glysoja_029709, glysoja_029764, glysoja_029765, glysoja_029851, glysoja_029984, glysoja_029990, glysoja_030043, glysoja_030103, glysoja_030139,
glysoja_030150, glysoja_030302, glysoja_030312, glysoja_030323, glysoja_030418, glysoja_030449, glysoja_030512, glysoja_030573, glysoja_030579, glysoja_030595, glysoja_030604, glysoja_030783, glysoja_030818, glysoja_030953, glysoja_030954, glysoja_031065, glysoja_031170, glysoja_031379, glysoja_031394, glysoja_031468, glysoja_031546, glysoja_031567, glysoja_031637, glysoja_031654, glysoja_031681,
glysoja_031800, glysoja_031875, glysoja_031993, glysoja_031999, glysoja_032039, glysoja_032049, glysoja_032140, glysoja_032207, glysoja_032253, glysoja_032311, glysoja_032407, glysoja_032480, glysoja_032548, glysoja_032553, glysoja_032594, glysoja_032610, glysoja_032740, glysoja_032793, glysoja_032847, glysoja_032857, glysoja_032862, glysoja_033138, glysoja_033216, glysoja_033255, glysoja_033305,
glysoja_033314, glysoja_033333, glysoja_033357, glysoja_033404, glysoja_033420, glysoja_033686, glysoja_033848, glysoja_033920, glysoja_033985, glysoja_034081, glysoja_034086, glysoja_034087, glysoja_034166, glysoja_034174, glysoja_034175, glysoja_034179, glysoja_034212, glysoja_034304, glysoja_034311, glysoja_034430, glysoja_034478, glysoja_034560, glysoja_034561, glysoja_034562, glysoja_034709,
glysoja_034719, glysoja_034836, glysoja_034841, glysoja_035277, glysoja_035278, glysoja_035361, glysoja_035452, glysoja_035455, glysoja_035483, glysoja_035544, glysoja_035670, glysoja_035732, glysoja_035846, glysoja_035947, glysoja_036131, glysoja_036265, glysoja_036315, glysoja_036358, glysoja_036378, glysoja_036423, glysoja_036458, glysoja_036485, glysoja_036508, glysoja_036569, glysoja_036575,
glysoja_036610, glysoja_036762, glysoja_036879, glysoja_036984, glysoja_036998, glysoja_037008, glysoja_037111, glysoja_037164, glysoja_037171, glysoja_037278, glysoja_037314, glysoja_037369, glysoja_037453, glysoja_037464, glysoja_037566, glysoja_037598, glysoja_037627, glysoja_037639, glysoja_037754, glysoja_037822, glysoja_037870, glysoja_037897, glysoja_038037, glysoja_038050, glysoja_038136,
glysoja_038260, glysoja_038261, glysoja_038291, glysoja_038463, glysoja_038596, glysoja_038782, glysoja_038836, glysoja_039003, glysoja_039016, glysoja_039286, glysoja_039296, glysoja_039316, glysoja_039326, glysoja_039413, glysoja_039451, glysoja_039471, glysoja_039555, glysoja_039689, glysoja_039710, glysoja_039779, glysoja_040050, glysoja_040131, glysoja_040136, glysoja_040214, glysoja_040276,
glysoja_040290, glysoja_040351, glysoja_040507, glysoja_040552, glysoja_040576, glysoja_040617, glysoja_040701, glysoja_040744, glysoja_040758, glysoja_040798, glysoja_040841, glysoja_040849, glysoja_040871, glysoja_040928, glysoja_040942, glysoja_040971, glysoja_040985, glysoja_041061, glysoja_041173, glysoja_041269, glysoja_041314, glysoja_041325, glysoja_041350, glysoja_041352, glysoja_041382,
glysoja_041404, glysoja_041409, glysoja_041411, glysoja_041533, glysoja_041561, glysoja_041643, glysoja_041837, glysoja_041864, glysoja_042100, glysoja_042138, glysoja_042139, glysoja_042263, glysoja_042326, glysoja_042355, glysoja_042358, glysoja_042383, glysoja_042396, glysoja_042698, glysoja_042769, glysoja_042827, glysoja_042951, glysoja_042965, glysoja_043029, glysoja_043126, glysoja_043166,
glysoja_043173, glysoja_043301, glysoja_043434, glysoja_043475, glysoja_043628, glysoja_043730, glysoja_043913, glysoja_044155, glysoja_044164, glysoja_044237, glysoja_044354, glysoja_044489, glysoja_044514, glysoja_044605, glysoja_044613, glysoja_044620, glysoja_044626, glysoja_044748, glysoja_044879, glysoja_045030, glysoja_045215, glysoja_045388, glysoja_045419, glysoja_045446, glysoja_045508,
glysoja_045614, glysoja_045633, glysoja_045693, glysoja_045697, glysoja_045739, glysoja_045776, glysoja_045812, glysoja_045839, glysoja_045853, glysoja_045866, glysoja_045880, glysoja_046043, glysoja_046065, glysoja_046202, glysoja_046287, glysoja_046366, glysoja_046449, glysoja_046455, glysoja_046496, glysoja_046527, glysoja_046599, glysoja_046615, glysoja_046877, glysoja_046902, glysoja_046933,
glysoja_046996, glysoja_047209, glysoja_047264, glysoja_047357, glysoja_047379, glysoja_047455, glysoja_047678, glysoja_047706, glysoja_047830, glysoja_047911, glysoja_048067, glysoja_048225, glysoja_048333, glysoja_048388, glysoja_048395, glysoja_048426, glysoja_048482, glysoja_048550, glysoja_048599, glysoja_048701, glysoja_048705, glysoja_048783, glysoja_048784, glysoja_048811, glysoja_048885,
glysoja_048887, glysoja_048945, glysoja_048984, glysoja_049094, glysoja_049176, glysoja_049189, glysoja_049232, glysoja_049301, glysoja_049350, glysoja_049358, glysoja_049430, glysoja_049473, glysoja_049543, glysoja_049556, glysoja_049595, glysoja_049683, glysoja_049743, glysoja_049836, glysoja_049837, glysoja_049844, glysoja_049916, glysoja_050090, glysoja_050097, glysoja_050143, glysoja_050252,
glysoja_050352, glysoja_050358
